Heme biosynthesis in Veillonella parvula DSM 2008

Genome GCF_000024945.1 (Negativicutes); 12 of 14 orthologous groups present.

- GlnS, Glutamyl-tRNA synthetase (COG0008; EC 6.1.1.17): VPAR_RS05140 (WP_012864442.1, 489 aa), VPAR_RS05680 (WP_012864513.1, 324 aa), VPAR_RS06440 (WP_012864624.1, 562 aa)
- HemA, Glutamyl-tRNA reductase (COG0373; EC 1.2.1.70): VPAR_RS07235 (WP_004695233.1, 423 aa)
- HemL, Glutamate-1-semialdehyde aminotransferase (COG0001; EC 5.4.3.8): VPAR_RS07215 (WP_012864736.1, 434 aa)
- HemB, Delta-aminolevulinic acid dehydratase (porphobilinogen synthase) (COG0113; EC 4.2.1.24): VPAR_RS07220 (WP_008602583.1, 324 aa)
- HemC, Porphobilinogen deaminase (COG0181; EC 2.5.1.61): VPAR_RS07230 (WP_004695234.1, 312 aa)
- HemD, Uroporphyrinogen-III synthase (COG1587; EC 4.2.1.75): VPAR_RS07225 (WP_012864737.1, 502 aa)
- HemE, Uroporphyrinogen-III decarboxylase (COG0407; EC 4.1.1.37): VPAR_RS01080 (WP_012863808.1, 353 aa)
- HemN, Coproporphyrinogen III oxidase, SAM-dependent (COG0635; EC 1.3.98.3): VPAR_RS04450 (WP_008600870.1, 394 aa), VPAR_RS06110 (WP_012864579.1, 475 aa), VPAR_RS06750 (WP_012864669.1, 546 aa)
- FldA, Protoporphyrinogen IX dehydrogenase (menaquionone) (COG0716; EC 1.3.5.3): VPAR_RS06755 (WP_008601576.1, 172 aa)
- HemY, Protoporphyrinogen IX oxidase (COG1232; EC 1.3.3.4): VPAR_RS01090 (WP_012863810.1, 538 aa)
- HemH, Protoheme ferro-lyase (ferrochelatase) (COG0276; EC 4.99.1.1): VPAR_RS01085 (WP_012863809.1, 299 aa)
- CysG2, Siroheme synthase (precorrin-2 oxidase/ferrochelatase domain) (COG1648; EC 1.3.1.76): VPAR_RS07240 (WP_012864738.1, 215 aa)
Not found in this genome: HemF (COG0408), HemJ (COG1981)
